Cell cycle organisation > organelle division > plastid division > FtsZ prokaryotic-tubulin filaments > component FtsZ1
Zea mays, MapMan bin assignment (PLAZA 5.0)

Identifier: 13.6.1.1.1
Parent bin: Cell cycle organisation > organelle division > plastid division > FtsZ prokaryotic-tubulin filaments

Genes assigned to this bin (1):
- LOC100283321 (uncharacterized LOC100283321)
